Organism: Coriobacterium glomerans PW2, genome GCF_000195315.1 (Actinomycetota); 3 of 6 orthologous groups of one pathway present.

- GdhA, Glutamate dehydrogenase (COG0334; EC 1.4.1.2;EC 1.4.1.4): CORGL_RS04030 (WP_013708650.1, 420 aa), CORGL_RS04095 (WP_013708659.1, 443 aa)
- GlnA, Glutamine synthetase (COG0174; EC 6.3.1.2): CORGL_RS07490 (WP_013709297.1, 445 aa)
- GltD, NADPH-dependent glutamate synthase small chain (COG0493; EC 1.4.1.13): CORGL_RS00760 (WP_245526917.1, 929 aa), CORGL_RS04265 (WP_013708693.1, 609 aa), CORGL_RS06855 (WP_013709182.1, 585 aa), CORGL_RS08925 (WP_013709583.1, 468 aa)
Not found in this genome: GltB1 (COG0067), GltB2 (COG0069), GltB3 (COG0070)

Pathway or system: Glutamine biosynthesis.
